One subsystem of EMBL GEMs Mycobacterium setense DSM 45070, a genome-scale metabolic model of Mycobacterium setense DSM 45070: 5 reactions and 1 gene.
The model file names no subsystems; reactions are grouped by the subsystem or pathway that their identifiers have in BiGG, VMH, KEGG or MetaCyc, so a group may be only a fragment of its pathway.

1. Dehydroshikimate dehydratase, EC 4.2.1.118
   3-Dehydroshikimate => H2O + 3,4-Dihydroxybenzoate  (cytosol)

2. Protocatechuate 3 4 dioxygenase, EC 1.13.11.3
   O2 + 3,4-Dihydroxybenzoate => 2 H+ + Cis,cis-Butadiene-1,2,4-tricarboxylate  (cytosol)

3. MUCCY kt, EC 5.5.1.2
   H+ + Cis,cis-Butadiene-1,2,4-tricarboxylate => 4-Carboxymuconolactone  (cytosol)

4. 3-oxoadipate enol-lactone hydrolase, EC 3.1.1.24
   H2O + 5-Oxo-4,5-dihydrofuran-2-acetate => H+ + 3-Oxoadipate  (cytosol)
   Genes: WP_039377311.1

5. 3-oxoadipate CoA-transferase, EC 2.8.3.6
   Succinyl-CoA + 3-Oxoadipate => 3-Oxoadipyl-CoA + Succinate  (cytosol)

Subsystem: Aromatic Compounds Degradation, B Ketoadipate pathway